Chorismate biosynthesis in Hirschia baltica ATCC 49814

Class: Metabolic intermediate biosynthesis. Proteins placed by automatic annotation (unreviewed entries).

Sub-pathway: chorismate from D-erythrose 4-phosphate and phosphoenolpyruvate
Step 2 of 7: 3-dehydroquinate synthase (EC 4.2.3.4). Genes: aroB (Hbal_0783, C6XPJ1)
  7-phospho-2-dehydro-3-deoxy-D-arabino-heptonate = 3-dehydroquinate + phosphate [RHEA:21968]
Step 3 of 7: 3-dehydroquinate dehydratase (EC 4.2.1.10). Genes: aroQ (Hbal_1900, C6XKL9)
  3-dehydroquinate = 3-dehydroshikimate + H2O [RHEA:21096]
Step 4 of 7: shikimate dehydrogenase (NADP(+)) (EC 1.1.1.25). Genes: aroE (Hbal_3146, C6XIK6)
  shikimate + NADP(+) = 3-dehydroshikimate + NADPH + H(+) [RHEA:17737]
Step 5 of 7: shikimate kinase (EC 2.7.1.71). Genes: aroK (Hbal_0782, C6XPJ0)
  shikimate + ATP = 3-phosphoshikimate + ADP + H(+) [RHEA:13121]
Step 6 of 7: 3-phosphoshikimate 1-carboxyvinyltransferase (EC 2.5.1.19). Genes: aroA (Hbal_2352, C6XN88)
  3-phosphoshikimate + phosphoenolpyruvate = 5-O-(1-carboxyvinyl)-3-phosphoshikimate + phosphate [RHEA:21256]
Step 7 of 7: chorismate synthase (EC 4.2.3.5). Genes: aroC (Hbal_1193, C6XI59)
  5-O-(1-carboxyvinyl)-3-phosphoshikimate = chorismate + phosphate [RHEA:21020]
